Pathway: Ribosome biogenesis in eukaryotes - Schaalia meyeri
KEGG pathway amy03008
Organism: Schaalia meyeri (Prokaryotes > Bacteria > Actinomycetota > Schaalia)
The steps and any description are KEGG's general ones. This genome's genes are matched to them by orthology.
Class: Genetic Information Processing > Translation

## Genes
  ADJ76_02245: ribonuclease III [K03685; EC 3.1.26.3]
  ADJ76_03985: oligoribonuclease [K13288; EC 3.1.-.-]
